Clade-specific metabolism > Brassicaceae > glucosinolate biosynthesis > methylthioalkylmalate dehydrogenase (IPMDH)
Musa acuminata, MapMan bin assignment (PLAZA 5.0)

Identifier: 30.1.1.4
Parent bin: Clade-specific metabolism > Brassicaceae > glucosinolate biosynthesis

Genes assigned to this bin (1):
- Ma06_g21270
